Organism: Zoysia japonica ssp. nagirizaki
Source: MapMan bin assignment (PLAZA 5.0)

Exon Junction complex (18):
Zjn_sc00002.1.g06600.1.sm.mkhc Zjn_sc00003.1.g05270.1.sm.mkhc Zjn_sc00009.1.g00600.1.sm.mkhc Zjn_sc00010.1.g00190.1.sm.mkhc Zjn_sc00013.1.g01280.1.sm.mkhc Zjn_sc00014.1.g01260.1.sm.mkhc Zjn_sc00014.1.g08060.1.am.mkhc Zjn_sc00016.1.g04680.1.am.mkhc Zjn_sc00027.1.g03560.1.am.mkhc Zjn_sc00034.1.g00700.1.am.mkhc Zjn_sc00037.1.g01170.1.am.mkhc Zjn_sc00037.1.g01175.1.br Zjn_sc00038.1.g00470.1.sm.mk Zjn_sc00071.1.g00320.1.sm.mkhc Zjn_sc00097.1.g01300.1.sm.mkhc Zjn_sc00127.1.g00010.1.sm.mkhc Zjn_sc00129.1.g00190.1.sm.mkhc Zjn_sc00150.1.g00540.1.sm.mkhc

NMD Nonsense-Mediated Decay (13):
Zjn_sc00001.1.g05250.1.sm.mk, Zjn_sc00001.1.g09540.1.sm.mkhc, Zjn_sc00006.1.g02780.1.sm.mkhc, Zjn_sc00006.1.g07900.1.am.mkhc, Zjn_sc00013.1.g01370.1.cf-es.mkhc, Zjn_sc00014.1.g01310.1.sm.mk, Zjn_sc00022.1.g08070.1.sm.mkhc, Zjn_sc00038.1.g00610.1.am.mkhc, Zjn_sc00058.1.g02080.1.sm.mkhc, Zjn_sc00060.1.g01330.1.am.mkhc, Zjn_sc00066.1.g00400.1.sm.mkhc, Zjn_sc00067.1.g01570.1.sm.mkhc, Zjn_sc00113.1.g00070.1.am.mkhc

NGD No-Go Decay (5):
Zjn_sc00004.1.g07790.1.sm.mkhc, Zjn_sc00004.1.g12450.1.sm.mkhc, Zjn_sc00050.1.g02250.1.sm.mkhc, Zjn_sc00097.1.g01950.1.am.mkhc, Zjn_sc00065.1.g01160.1.sm.mkhc

MapMan bin: Protein biosynthesis > mRNA quality control
Identifier: 17.3
Parent bin: Protein biosynthesis
Child terms with annotated genes: Protein biosynthesis > mRNA quality control > Exon Junction complex (EJC) (18); Protein biosynthesis > mRNA quality control > NMD Nonsense-Mediated Decay (13); Protein biosynthesis > mRNA quality control > NGD No-Go Decay (5)
